Spermidine biosynthesis in Lujinxingia litoralis

Class: Amine and polyamine biosynthesis. Proteins placed by automatic annotation (unreviewed entries).

Sub-pathway: spermidine from putrescine
Step 1 of 1: spermidine synthase (EC 2.5.1.16). Genes: speE (DL240_13175, A0A328C815), speE (DL240_01975, A0A328CDY4)
  S-adenosyl 3-(methylsulfanyl)propylamine + putrescine = S-methyl-5'-thioadenosine + spermidine + H(+) [RHEA:12721]
